Hexose metabolism in Flavobacterium fontis

Class: Carbohydrate metabolism. Proteins placed by automatic annotation (unreviewed entries).

Member: aldose 1-epimerase (EC 5.1.3.3). Genes: SAMN05444377_10798 (A0A1M5B2Q4)
  alpha-D-glucose = beta-D-glucose [RHEA:10264]
